Organism: Utricularia gibba
Source: MapMan bin assignment (PLAZA 5.0)

Genes assigned to this bin (1):
- unitig_747.g21188

MapMan bin: Chromatin organisation > post-translational histone modification > histone acetylation > NuA4 histone acetyltransferase complex > TINTIN module > component EAF7
Identifier: 12.3.1.1.3.1
Parent bin: Chromatin organisation > post-translational histone modification > histone acetylation > NuA4 histone acetyltransferase complex > TINTIN module
